Heme O biosynthesis in Streptomyces netropsis

Class: Porphyrin-containing compound metabolism. Proteins placed by automatic annotation (unreviewed entries).

Sub-pathway: heme O from protoheme
Step 1 of 1: heme o synthase (EC 2.5.1.141). Genes: ctaB (FHS38_000895, A0A7W7PBS0)
  heme b + (2E,6E)-farnesyl diphosphate + H2O = Fe(II)-heme o + diphosphate [RHEA:28070]
